Target: Slc22a5
Organism: Mus musculus (translated from human by orthology)
Identifier: Q9Z0E8
Protein name: Organic cation/carnitine transporter 2

Regulation collected from pathway and interaction resources:
Ppara (Peroxisome proliferator-activated receptor alpha) induces transcription of Slc22a5 [ExTRI, GEREDB, NTNU.Curated, TFactS; PMID 18296741, 18309235, 18520060, 18620058, 19819229, 20558736, 22285688]
Ar (Androgen receptor) regulates transcription of Slc22a5 [HTRIdb; PMID 20610535]
Binding partners, no direction known: Pdzk1 [HINT, HPRD; PMID 15523054, 15553237, 33961781]